Cysteine biosynthesis in Candidatus Lokiarchaeum ossiferum

Genome GCA_025839675.1 (Asgardarchaeota); 5 of 8 orthologous groups present.

- CysN, Sulfate adenylyltransferase large subunit (COG2895; EC 2.7.7.4): NEF87_002039 (UYP45754.1, 616 aa)
- CysC, Adenylylsulfate kinase (COG0529; EC 2.7.1.25): NEF87_002039 (UYP45754.1, 616 aa)
- CysH, Phosphoadenylyl sulfate (PAPS) reductase (COG0175; EC 1.8.4.8): NEF87_002038 (UYP45753.1, 296 aa), NEF87_002040 (UYP45755.1, 267 aa), NEF87_002640 (UYP46355.1, 734 aa)
- CysE, Serine acetyltransferase (COG1045; EC 2.3.1.30): NEF87_002849 (UYP46564.1, 258 aa)
- CysK, Cysteine synthase (COG0031; EC 2.5.1.47): NEF87_002848 (UYP46563.1, 306 aa)
Not found in this genome: MET3 (COG2046), CysJ (COG0369), CysI (COG0155)
